Detoxification

Organism: Oryza sativa Indica Group
Source: Plant Reactome R-OSI-9613003

Inferred computationally, by protein orthology, from the curated rice pathway; names of forms and residue numbers follow that pathway's proteins.

Parent pathway: Metabolism and regulation
Child pathways:
- Reactive oxygen species (ROS) homeostasis

Members (sub-pathways included) (17): APX1, BGIOSGA003395, BGIOSGA004407, BGIOSGA012374, BGIOSGA012617, BGIOSGA017692, BGIOSGA019625, BGIOSGA022060, BGIOSGA022277, BGIOSGA023841, BGIOSGA025004, BGIOSGA026230, BGIOSGA026526, BGIOSGA029201, BGIOSGA030829, BGIOSGA036093, BGIOSGA037531
Oryza sativa Japonica Group genes: CPK13, CPK5, RBOHE, RBOHF